# Neuroactive ligand signaling - Garra rufa (doctor fish)
KEGG pathway grf04082
Organism: Garra rufa (doctor fish) (Eukaryotes > Animals > Fishes > Cypriniformes)
Derived from the reference map by orthology, which does not show that the pathway is active here.
Class: Environmental Information Processing > Signaling molecules and interaction

Neuroactive ligand signaling is a process where receptors and ligands on the cell membrane initiate intracellular signaling pathways. It plays a crucial role in the development of various brain disorders.

Interactions and regulation (reference wiring, genes placed by orthology):
* L-Glutamate is linked to grm1b group (grm1b, grm1a, grm5b, grm5a, 141285263 [GRM5]), grm2b group (grm2b, grm2a, grm3, grm4, grm6a, grm6b, grm8b, 141333457 [GRM8]), grin3a group (grin3a, grin3bb, grin3ba, grin1b, grin2aa, grin2ba, grin2cb, grin2ca, grin2da, grin2db, 141292915 [GRIN1]), gria1a group (gria1a, gria1b, gria2b, gria2a, gria3b, gria3a), grik1b group (grik1b, grik4, grik5, 141289272 [GRIK5]) and slc1a2b group (slc1a2b, slc1a2a, slc1a9, slc1a3b, slc1a3a, slc1a6, slc1a8a, slc1a7a, slc1a8b, 141331049 [SLC1A2], 141315917 [SLC1A7]) (relation type not given).
* grm1b group activates gnaq.
* gnaq activates plcb1l group (plcb1l, plcb4b, plcb4a, plcb3, 141296227 [PLCB]).
* plcb1l group is linked to prkcaa group (prkcaa, prkcbb, prkcba, prkcg) via Diacylglycerol.
* grm2b group activates gnb5b group (gnb5b, gnai3, gnai2a, gnaia, gnai2b, gnao1b, gnao1a, gnb1a, gnb1b, gnb2, gnb3b, gnb3a, gng3, gng5, gng7, gng10, gngt1, gngt2b, gngt2a, gng13b, gng2, gng12a, gng12b, gnb4a, 141327812 [GNG5], 141336732 [GNG5], 141337213 [GNG5], 141298377 [GNGT2], 141293290 [GNB4], 141293297 [GNB4], 141291917 [GNG8], 141292632 [GNG8]).
* gnb5b group inhibits adcy1a group (adcy1a, adcy1b, adcy2a, adcy3b, adcy3a, adcy5, adcy6a, adcy6b, adcy7, adcy9b, adcy9a, gabrr2b, gabrr3a, gabrr1, 141295549 [GABRR], 141300435 [GABRR]).
* Calcium cation/Sodium cation is linked to grin3a group (relation type not given).
* Sodium cation is linked to gria1a group (relation type not given).
* adcy1b group (adcy1a, adcy1b, adcy2a, adcy3b, adcy3a, adcy5, adcy6a, adcy6b, adcy7, adcy9b, adcy9a) is linked to prkacba group (prkacba, prkacaa, prkacab, prkacbb, 141343746 [PKA]) via 3',5'-Cyclic AMP.
* L-Adrenaline/L-Noradrenaline is linked to adra1d group (adra1d, adra1bb, adra1ba, adra1aa, adra1ab), adrb1/adrb2a/adrb2b, adra2a group (adra2a, adra2b, adra2da, adra2c, 141299470 [ADRA2B]) and slc6a2 (relation type not given).
* adra1d group activates gna11b/gnaq/141339253 [GNA11].
* gna11b/gnaq/141339253 [GNA11] activates plcb1l group.
* adra2a group activates gnb5b group.
* gnb5b group inhibits adcy1b group.
* L-Adrenaline/L-Noradrenaline is linked to slc18a2/141287275 [SLC18A1_2] (relation type not given).
* Sodium cation/Calcium cation is linked to grik1b group (relation type not given).
* L-Glutamate is linked to slc17a7b group (slc17a7b, slc17a6a, slc17a6b, slc17a7a, slc17a8) (relation type not given).
* Histamine is linked to hrh1, hrh2a and 141338752 [HRH3] (relation type not given).
* 141338752 [HRH3] activates gnb5b group.
* hrh1 activates gna11b/gnaq/141339253 [GNA11].
* Histamine is linked to slc18a2/141287275 [SLC18A1_2] (relation type not given).
* 4-Aminobutanoate is linked to gabbr1a group (gabbr1a, gabbr1b, gabbr2, 141342096 [GABBR]), gabrr2b group (gabrr2b, gabrr3a, gabrr1, gabra4, gabra2b, gabra6a, gabra3, gabra1, gabra6b, gabra2a, gabra5, gabrg2, gabrg1, gabrg3, gabrp, gabrz, gabrb4, 141295549 [GABRR], 141300435 [GABRR], 141289043 [GABRB], 141292722 [GABRB], 141325131 [GABRP]) and slc6a1a group (slc6a1a, slc6a1b, slc6a11b, slc6a13, slc6a22.1, slc6a22.2, 141333793 [SLC6A13]) (relation type not given).
* gabbr1a group activates gnb5b group.
* Glycine is linked to glra1 group (glra1, glrbb, glrba, glra3) and 141343684 [SLC6A5_9] (relation type not given).
* Cl- is linked to glra1 group (relation type not given).
* ATP/ADP/UTP is linked to p2ry1 group (p2ry1, p2ry2.3, p2ry11, 141291395 [P2RY1], 141346004 [P2RY2], 141288526 [P2RY4]) (relation type not given).
* p2ry1 group activates gna11b/gnaq/141339253 [GNA11].
* ATP is linked to p2ry11 (relation type not given).
* Acetylcholine is linked to chrm1a group (chrm1a, chrm3a, chrm3b, chrm5b, chrm5a), chrm2b group (chrm2b, chrm2a, chrm4b, chrm4a) and chrna3 group (chrna3, chrna4b, chrna11, chrna7a, chrna8, chrnb5b, chrnb5a, chrnb2, chrnb4, chrna6, 141302368 [CHRNB2], 141345247 [CHRNB4]) (relation type not given).
* chrm2b group activates gnb5b group.
* chrm1a group activates gna11b/gnaq/141339253 [GNA11].
* ADP/UDP-glucose is linked to p2ry13/p2ry12 (relation type not given).
* p2ry13/p2ry12 activates gnb5b group.
* ATP is linked to p2rx2 group (p2rx2, p2rx3a, p2rx3b, p2rx4b, p2rx4a, p2rx5) (relation type not given).
* ATP is linked to adora1b group (adora1b, adora3a.2, adora3a.1, 141291498 [ADORA1], 141294034 [ADORA1], 141347205 [ADORA1], 141295283 [ADORA3]) (relation type not given).
* Adenosine is linked to adora2aa/adora2ab/adora2b (relation type not given).
* adora2aa/adora2ab/adora2b activates gnb5b group.
* Sodium cation/Calcium cation is linked to p2rx2 group (relation type not given).
* ache is linked to chata/141298189 [CHAT] via Choline.
* chata/141298189 [CHAT] is linked to slc18a3b/slc18a3a via Acetylcholine.
* Sodium cation/Calcium cation is linked to chrna3 group (relation type not given).
* pomcb/pomca activates mc4r.
* Dopamine is linked to drd1a/drd1b, drd5a group (drd5a, drd6b, drd7, 141296012 [DRD5], 141337300 [DRD5]), drd2a group (drd2a, drd2b, drd3, drd4a, drd4b, drd4-rs) and slc6a3 (relation type not given).
* drd1a/drd1b activates gnaq.
* drd2a group activates gnb5b group.
* gnb5b group inhibits adcy5.
* drd5a group activates gnal2.
* gnal2 activates adcy5.
* adcy5 is linked to prkacba group via 3',5'-Cyclic AMP.
* Dopamine is linked to slc18a2/141287275 [SLC18A1_2] (relation type not given).
* agrp inhibits mc4r.
* pomcb/pomca activates oprd1b group (oprd1b, oprk1, oprl1, oprm1, 141316191 [OPRK1], 141290863 [OPRL1]).
* oprd1b group activates gnb5b group.
* pdyn activates oprd1b group.
* tacr1b/tacr1a activates gna11b/gnaq/141339253 [GNA11].
* Serotonin is linked to htr2cl1/htr2b/htr2ab, htr6, htr1ab group (htr1ab, htr1b, htr1d, htr1fb, htr1fa, htr5ab, htr5aa, 141287186 [HTR1], 141287332 [HTR1], 141348775 [HTR1]), htr3a/141317992 [HTR3]/141339323 [HTR3] and slc6a4a/slc6a4b (relation type not given).
* htr1ab group activates gnb5b group.
* htr2cl1/htr2b/htr2ab activates gna11b/gnaq/141339253 [GNA11].
* tac3a/tac3b activates tacr3l/tacr3a/141290962 [TACR3].
* tacr3l/tacr3a/141290962 [TACR3] activates gna11b/gnaq/141339253 [GNA11].
* tacr2 activates gna11b/gnaq/141339253 [GNA11].
* Sodium cation is linked to htr3a/141317992 [HTR3]/141339323 [HTR3] (relation type not given).
* Serotonin is linked to slc18a2/141287275 [SLC18A1_2] (relation type not given).

Genes:
* 141298189: choline O-acetyltransferase [K00623; EC 2.3.1.6]
* chata (141326275): choline O-acetyltransferase [K00623; EC 2.3.1.6]
* ache (141331259): acetylcholinesterase [K01049; EC 3.1.1.7]
* prkcaa (141347703): classical protein kinase C alpha type [K02677; EC 2.7.11.13]
* chrm1a (141288780): muscarinic acetylcholine receptor M1 [K04129]
* chrm2b (141301401): muscarinic acetylcholine receptor M2 [K04130]
* chrm2a (141333250): muscarinic acetylcholine receptor M2 [K04130]
* chrm3a (141295778): muscarinic acetylcholine receptor M3 [K04131]
* chrm3b (141297547): muscarinic acetylcholine receptor M3 [K04131]
* chrm4b (141301153): muscarinic acetylcholine receptor M4 [K04132]
* chrm4a (141331115): muscarinic acetylcholine receptor M4 [K04132]
* chrm5b (141283582): muscarinic acetylcholine receptor M5 [K04133]
* chrm5a (141296041): muscarinic acetylcholine receptor M5 [K04133]
* adra1aa (141287447): adrenergic receptor alpha-1A [K04135]
* adra1ab (141299509): adrenergic receptor alpha-1A [K04135]
* adra1bb (141288663): adrenergic receptor alpha-1B [K04136]
* adra1ba (141292421): adrenergic receptor alpha-1B [K04136]
* adra1d (141337058): adrenergic receptor alpha-1D [K04137]
* adra2a (141338925): adrenergic receptor alpha-2A [K04138]
* adra2b (141286921): adrenergic receptor alpha-2B [K04139]
* 141299470: adrenergic receptor alpha-2B [K04139]
* adra2da (141288535): adrenergic receptor alpha-2C [K04140]
* adra2c (141337093): adrenergic receptor alpha-2C [K04140]
* adrb1 (141297891): adrenergic receptor beta-1 [K04141]
* adrb2a (141288183): adrenergic receptor beta-2 [K04142]
* adrb2b (141292639): adrenergic receptor beta-2 [K04142]
* drd1a (141288912): dopamine receptor D1 [K04144]
* drd1b (141292866): dopamine receptor D1 [K04144]
* drd2a (141284589): dopamine receptor D2 [K04145]
* drd2b (141334724): dopamine receptor D2 [K04145]
* drd3 (141300178): dopamine receptor D3 [K04146]
* drd4a (141302000): dopamine receptor D4 [K04147]
* drd4b (141331845): dopamine receptor D4 [K04147]
* drd4-rs (141333266): dopamine receptor D4 [K04147]
* hrh1 (141294242): histamine receptor H1 [K04149]
* hrh2a (141289038): histamine receptor H2 [K04150]
* 141338752: histamine H3 receptor [K04151]
* 141287186: 5-hydroxytryptamine receptor 1 [K04153]
* 141287332: 5-hydroxytryptamine receptor 1 [K04153]
* htr1ab (141292805): 5-hydroxytryptamine receptor 1 [K04153]
* htr1b (141295769): 5-hydroxytryptamine receptor 1 [K04153]
* htr1d (141295848): 5-hydroxytryptamine receptor 1 [K04153]
* htr1fb (141337131): 5-hydroxytryptamine receptor 1 [K04153]
* htr1fa (141340073): 5-hydroxytryptamine receptor 1 [K04153]
* 141348775: 5-hydroxytryptamine receptor 1 [K04153]
* htr2cl1 (141332133): 5-hydroxytryptamine receptor 2 [K04157]
* htr2b (141339037): 5-hydroxytryptamine receptor 2 [K04157]
* htr2ab (141347433): 5-hydroxytryptamine receptor 2 [K04157]
* htr5ab (141332368): 5-hydroxytryptamine receptor 5 [K04161]
* htr5aa (141343608): 5-hydroxytryptamine receptor 5 [K04161]
* htr6 (141325539): 5-hydroxytryptamine receptor 6 [K04162]
* mc4r (141344027): melanocortin 4 receptor [K04202]
* oprd1b (141342440): delta-type opioid receptor [K04213]
* 141316191: kappa-type opioid receptor [K04214]
* oprk1 (141344639): kappa-type opioid receptor [K04214]
* oprm1 (141326305): mu-type opioid receptor [K04215]
* 141290863: nociceptin receptor [K04216]
* oprl1 (141290985): nociceptin receptor [K04216]
* tacr1b (141299462): tachykinin receptor 1 [K04222]
* tacr1a (141335418): tachykinin receptor 1 [K04222]
* tacr2 (141325372): tachykinin receptor 2 [K04223]
* 141290962: tachykinin receptor 3 [K04224]
* tacr3l (141336641): tachykinin receptor 3 [K04224]
* tacr3a (141336849): tachykinin receptor 3 [K04224]
* adora1b (141286869): adenosine receptor A1 [K04265]
* 141291498: adenosine receptor A1 [K04265]
* 141294034: adenosine receptor A1 [K04265]
* 141347205: adenosine receptor A1 [K04265]
* adora3a.2 (141347378): adenosine receptor A1 [K04265]
* adora3a.1 (141347617): adenosine receptor A1 [K04265]
* adora2aa (141287305): adenosine receptor A2a [K04266]
* adora2ab (141292670): adenosine receptor A2a [K04266]
* adora2b (141334777): adenosine receptor A2b [K04267]
* 141295283: adenosine receptor A3 [K04268]
* p2ry2.3 (141345362): P2Y purinoceptor 2 [K04269]
* 141346004: P2Y purinoceptor 2 [K04269]
* 141291395: P2Y purinoceptor 1 [K04270]
* p2ry1 (141345780): P2Y purinoceptor 1 [K04270]
* 141288526: P2Y purinoceptor 4 [K04271]
* p2ry12 (141285345): P2Y purinoceptor 12 [K04298]
* prkacba (141293387): protein kinase A [K04345; EC 2.7.11.11]
* prkacaa (141332669): protein kinase A [K04345; EC 2.7.11.11]
* prkacab (141336199): protein kinase A [K04345; EC 2.7.11.11]
* 141343746: protein kinase A [K04345; EC 2.7.11.11]
* prkacbb (141343950): protein kinase A [K04345; EC 2.7.11.11]
* gng12a (141344099): (RefSeq) guanine nucleotide-binding protein G(I)\/G(S)\/G(O) subunit gamma-12a [K04347]
* gng12b (141346531): (RefSeq) guanine nucleotide-binding protein G(I)\/G(S)\/G(O) subunit gamma-12 [K04347]
* gnao1b (141331233): (RefSeq) guanine nucleotide binding protein (G protein), alpha activating activity polypeptide O, b [K04534]
* gnao1a (141345856): (RefSeq) guanine nucleotide binding protein (G protein), alpha activating activity polypeptide O, a isoform X1 [K04534]
* gnb1a (141286519): (RefSeq) guanine nucleotide-binding protein G(I)\/G(S)\/G(T) subunit beta-1 [K04536]
* gnb1b (141346307): (RefSeq) guanine nucleotide binding protein (G protein), beta polypeptide 1b [K04536]
* gnb2 (141334477): (RefSeq) guanine nucleotide-binding protein G(I)\/G(S)\/G(T) subunit beta-2 [K04537]
* 141293290: guanine nucleotide-binding protein G(I)\/G(S)\/G(T) subunit beta-1-like [K04538]
* 141293297: guanine nucleotide-binding protein G(I)\/G(S)\/G(T) subunit beta-1-like [K04538]
* gnb4a (141344144): (RefSeq) guanine nucleotide-binding protein subunit beta-4 [K04538]
* gnb5b (141345214): (RefSeq) guanine nucleotide-binding protein subunit beta-5b [K04539]
* gng3 (141292503): guanine nucleotide-binding protein G(I)/G(S)/G(O) subunit gamma-3 [K04540]
* 141327812: guanine nucleotide-binding protein G(I)\/G(S)\/G(O) subunit gamma-10 [K04542]
* 141336732: guanine nucleotide-binding protein G(I)\/G(S)\/G(O) subunit gamma-5-like [K04542]
* 141337213: guanine nucleotide-binding protein G(I)\/G(S)\/G(O) subunit gamma-5 [K04542]
* gng5 (141344399): (RefSeq) guanine nucleotide-binding protein G(I)\/G(S)\/G(O) subunit gamma-5 [K04542]
* gng7 (141343694): (RefSeq) guanine nucleotide-binding protein G(I)\/G(S)\/G(O) subunit gamma-7 [K04543]
* 141291917: guanine nucleotide-binding protein G(I)/G(S)/G(O) subunit gamma-8 [K04544]
* 141292632: guanine nucleotide-binding protein G(I)/G(S)/G(O) subunit gamma-8 [K04544]
* gng10 (141335267): guanine nucleotide-binding protein G(I)/G(S)/G(O) subunit gamma-10 [K04545]
* gng13b (141325623): guanine nucleotide-binding protein G(I)/G(S)/G(O) subunit gamma-13 [K04547]
* gngt1 (141289508): guanine nucleotide-binding protein G(T) subunit gamma-T1 [K04548]
* gngt2b (141298302): guanine nucleotide-binding protein G(I)/G(S)/G(O) subunit gamma-T2 [K04549]
* 141298377: guanine nucleotide-binding protein G(I)/G(S)/G(O) subunit gamma-T2 [K04549]
* gngt2a (141323523): guanine nucleotide-binding protein G(I)/G(S)/G(O) subunit gamma-T2 [K04549]
* grm1b (141295907): metabotropic glutamate receptor 1 [K04603]
* grm1a (141348837): metabotropic glutamate receptor 1 [K04603]
* 141285263: metabotropic glutamate receptor 5 [K04604]
* grm5b (141285264): metabotropic glutamate receptor 5 [K04604]
* grm5a (141298756): metabotropic glutamate receptor 5 [K04604]
* grm2b (141293884): metabotropic glutamate receptor 2 [K04605]
* grm2a (141347053): metabotropic glutamate receptor 2 [K04605]
* grm3 (141346103): metabotropic glutamate receptor 3 [K04606]
* grm4 (141346768): metabotropic glutamate receptor 4 [K04607]
* grm6a (141286504): metabotropic glutamate receptor 6 [K04608]
* grm6b (141293335): metabotropic glutamate receptor 6 [K04608]
* grm8b (141301038): metabotropic glutamate receptor 8 [K04610]
* 141333457: metabotropic glutamate receptor 8 [K04610]
* gabbr1a (141284582): gamma-aminobutyric acid type B receptor [K04615]
* gabbr1b (141289671): gamma-aminobutyric acid type B receptor [K04615]
* gabbr2 (141289920): gamma-aminobutyric acid type B receptor [K04615]
* 141342096: gamma-aminobutyric acid type B receptor [K04615]
* gnai3 (141287601): (RefSeq) guanine nucleotide-binding protein G(i) subunit alpha [K04630]
* gnai2a (141293263): (RefSeq) guanine nucleotide-binding protein G(i) subunit alpha-2a [K04630]
* gnaia (141302149): (RefSeq) guanine nucleotide binding protein (G protein), alpha inhibiting activity polypeptide a [K04630]
* gnai2b (141346295): (RefSeq) guanine nucleotide-binding protein G(i) subunit alpha-2b [K04630]
* gnal2 (141300657): guanine nucleotide-binding protein G(olf) subunit alpha [K04633]
* gnaq (141334442): (RefSeq) guanine nucleotide-binding protein G(q) subunit alpha [K04634]
* 141339253: guanine nucleotide-binding protein subunit alpha-11-like isoform X1 [K04635]
* gna11b (141344685): (RefSeq) guanine nucleotide-binding protein subunit alpha-11b [K04635]
* chrna3 (141346155): nicotinic acetylcholine receptor alpha-3 [K04805]
* chrna4b (141293354): nicotinic acetylcholine receptor alpha-4 [K04806]
* chrna6 (141336200): nicotinic acetylcholine receptor alpha-6 [K04808]
* chrna11 (141289689): nicotinic acetylcholine receptor alpha-7 [K04809]
* chrna7a (141331817): nicotinic acetylcholine receptor alpha-7 [K04809]
* chrna8 (141336591): nicotinic acetylcholine receptor alpha-7 [K04809]
* chrnb5b (141288367): nicotinic acetylcholine receptor beta-2 [K04813]
* 141302368: nicotinic acetylcholine receptor beta-2 [K04813]
* chrnb5a (141336547): nicotinic acetylcholine receptor beta-2 [K04813]
* chrnb2 (141342342): nicotinic acetylcholine receptor beta-2 [K04813]
* chrnb4 (141345166): nicotinic acetylcholine receptor beta-4 [K04815]
* 141345247: nicotinic acetylcholine receptor beta-4 [K04815]
* htr3a (141292933): 5-hydroxytryptamine receptor 3A isoform X1 [K04819]
* 141317992: 5-hydroxytryptamine receptor 3A-like [K04819]
* 141339323: 5-hydroxytryptamine receptor 3A [K04819]
* slc6a1a (141290434): solute carrier family 6 (neurotransmitter transporter, GABA) member 1 [K05034]
* slc6a1b (141293516): solute carrier family 6 (neurotransmitter transporter, GABA) member 1 [K05034]
* slc6a2 (141331150): solute carrier family 6 (neurotransmitter transporter, noradrenalin) member 2 [K05035]
* slc6a3 (141342136): solute carrier family 6 (neurotransmitter transporter, dopamine) member 3 [K05036]
* slc6a4a (141284801): solute carrier family 6 (neurotransmitter transporter, serotonin) member 4 [K05037]
* slc6a4b (141335058): solute carrier family 6 (neurotransmitter transporter, serotonin) member 4 [K05037]
* 141343684: sodium- and chloride-dependent glycine transporter 1-like isoform X1 [K05038]
* slc6a11b (141293910): solute carrier family 6 (neurotransmitter transporter, GABA) member 11 [K05044]
* slc6a13 (141301852): solute carrier family 6 (neurotransmitter transporter, GABA) member 13 [K05046]
* 141333793: solute carrier family 6 (neurotransmitter transporter, GABA) member 13 [K05046]
* slc6a22.1 (141346423): solute carrier family 6 (neurotransmitter transporter, GABA) member 13 [K05046]
* slc6a22.2 (141346424): solute carrier family 6 (neurotransmitter transporter, GABA) member 13 [K05046]
* gabra4 (141287997): gamma-aminobutyric acid receptor subunit alpha [K05175]
* gabra2b (141288083): gamma-aminobutyric acid receptor subunit alpha [K05175]
* gabra6a (141289045): gamma-aminobutyric acid receptor subunit alpha [K05175]
* gabra3 (141292281): gamma-aminobutyric acid receptor subunit alpha [K05175]
* gabra1 (141292286): gamma-aminobutyric acid receptor subunit alpha [K05175]
* gabra6b (141292309): gamma-aminobutyric acid receptor subunit alpha [K05175]
* gabra2a (141326351): gamma-aminobutyric acid receptor subunit alpha [K05175]
* gabra5 (141346450): gamma-aminobutyric acid receptor subunit alpha [K05175]
* 141289043: gamma-aminobutyric acid receptor subunit beta-2-like isoform X1 [K05181]
* 141292722: gamma-aminobutyric acid receptor subunit beta-2-like [K05181]
* gabrg2 (141292153): gamma-aminobutyric acid receptor subunit gamma [K05186]
* gabrg1 (141326352): gamma-aminobutyric acid receptor subunit gamma [K05186]
* gabrg3 (141346453): gamma-aminobutyric acid receptor subunit gamma [K05186]
* gabrp (141288398): gamma-aminobutyric acid receptor subunit pi [K05189]
* gabrz (141297926): gamma-aminobutyric acid receptor subunit pi [K05189]
* 141325131: gamma-aminobutyric acid receptor subunit pi [K05189]
* gabrr2b (141283091): gamma-aminobutyric acid receptor subunit rho [K05190]
* 141295549: gamma-aminobutyric acid receptor subunit rho [K05190]
* gabrr3a (141299271): gamma-aminobutyric acid receptor subunit rho [K05190]
* 141300435: gamma-aminobutyric acid receptor subunit rho [K05190]
* gabrr1 (141348725): gamma-aminobutyric acid receptor subunit rho [K05190]
* gabrb4 (141292311): gamma-aminobutyric acid receptor subunit theta [K05192]
* glra1 (141288710): glycine receptor alpha-1 [K05193]
* glra3 (141336389): glycine receptor alpha-3 [K05195]
* glrbb (141288120): glycine receptor beta [K05196]
* glrba (141336521): glycine receptor beta [K05196]
* gria1a (141288907): glutamate receptor 1 [K05197]
* gria1b (141293085): glutamate receptor 1 [K05197]
* gria2b (141288698): glutamate receptor 2 [K05198]
* gria2a (141337014): glutamate receptor 2 [K05198]
* gria3b (141288654): glutamate receptor 3 [K05199]
* gria3a (141335073): glutamate receptor 3 [K05199]
* grik1b (141285018): glutamate receptor, ionotropic kainate 1 [K05201]
* grik4 (141284295): glutamate receptor, ionotropic kainate 4 [K05204]
* 141289272: glutamate receptor, ionotropic kainate 5 [K05205]
* grik5 (141343369): glutamate receptor, ionotropic kainate 5 [K05205]
* 141292915: glutamate receptor ionotropic, NMDA 1 [K05208]
* grin1b (141334694): glutamate receptor ionotropic, NMDA 1 [K05208]
* grin2aa (141335679): glutamate receptor ionotropic, NMDA 2A [K05209]
* grin2ba (141326735): glutamate receptor ionotropic, NMDA 2B [K05210]
* grin2cb (141297882): glutamate receptor ionotropic, NMDA 2C [K05211]
* grin2ca (141336987): glutamate receptor ionotropic, NMDA 2C [K05211]
* grin2da (141289367): glutamate receptor ionotropic, NMDA 2D [K05212]
* grin2db (141343199): glutamate receptor ionotropic, NMDA 2D [K05212]
* grin3a (141299626): glutamate receptor ionotropic, NMDA 3A [K05213]
* grin3bb (141293843): glutamate receptor ionotropic, NMDA 3B [K05214]
* grin3ba (141344321): glutamate receptor ionotropic, NMDA 3B [K05214]
* p2rx2 (141334611): P2X purinoceptor 2 [K05216]
* p2rx3a (141288020): P2X purinoceptor 3 [K05217]
* p2rx3b (141336853): P2X purinoceptor 3 [K05217]
* p2rx4b (141287680): P2X purinoceptor 4 [K05218]
* p2rx4a (141291925): P2X purinoceptor 4 [K05218]
* p2rx5 (141334974): P2X purinoceptor 5 [K05219]
* pomcb (141283546): proopiomelanocortin [K05228]
* pomca (141295685): proopiomelanocortin [K05228]
* agrp (141332465): agouti related protein [K05231]
* tac3a (141291627): tachykinin 3 [K05240]
* tac3b (141347017): tachykinin 3 [K05240]
* slc1a2b (141301218): solute carrier family 1 (glial high affinity glutamate transporter), member 2 [K05613]
* 141331049: solute carrier family 1 (glial high affinity glutamate transporter), member 2 [K05613]
* slc1a2a (141331069): solute carrier family 1 (glial high affinity glutamate transporter), member 2 [K05613]
* slc1a9 (141335388): solute carrier family 1 (glial high affinity glutamate transporter), member 2 [K05613]
* slc1a3b (141299169): (RefSeq) solute carrier family 1 member 3b [K05614]
* slc1a3a (141334489): (RefSeq) solute carrier family 1 member 3a [K05614]
* slc1a6 (141293671): solute carrier family 1 (high affinity glutamate/aspartate transporter), member 6 [K05617]
* slc1a8a (141293586): solute carrier family 1 (glutamate transporter), member 7 [K05618]
* 141315917: solute carrier family 1 (glutamate transporter), member 7 [K05618]
* slc1a7a (141343955): solute carrier family 1 (glutamate transporter), member 7 [K05618]
* slc1a8b (141344150): solute carrier family 1 (glutamate transporter), member 7 [K05618]
* drd5a (141288374): dopamine receptor D5 [K05840]
* 141296012: dopamine receptor D5 [K05840]
* drd6b (141298235): dopamine receptor D5 [K05840]
* drd7 (141335656): dopamine receptor D5 [K05840]
* 141337300: dopamine receptor D5 [K05840]
* plcb1l (141283361): phosphatidylinositol phospholipase C, beta [K05858; EC 3.1.4.11]
* plcb4b (141283362): phosphatidylinositol phospholipase C, beta [K05858; EC 3.1.4.11]
* plcb4a (141295824): phosphatidylinositol phospholipase C, beta [K05858; EC 3.1.4.11]
* 141296227: phosphatidylinositol phospholipase C, beta [K05858; EC 3.1.4.11]
* plcb3 (141330984): phosphatidylinositol phospholipase C, beta [K05858; EC 3.1.4.11]
* gnb3b (141289606): (RefSeq) guanine nucleotide-binding protein G(I)\/G(S)\/G(T) subunit beta-3b [K07825]
* gnb3a (141342383): (RefSeq) guanine nucleotide-binding protein G(I)\/G(S)\/G(T) subunit beta-3a [K07825]
* gng2 (141325430): (RefSeq) guanine nucleotide-binding protein G(I)\/G(S)\/G(O) subunit gamma-2 [K07826]
* adcy1a (141283381): adenylate cyclase 1 [K08041; EC 4.6.1.1]
* adcy1b (141344377): adenylate cyclase 1 [K08041; EC 4.6.1.1]
* adcy2a (141343237): adenylate cyclase 2 [K08042; EC 4.6.1.1]
* adcy3b (141283221): adenylate cyclase 3 [K08043; EC 4.6.1.1]
* adcy3a (141342221): adenylate cyclase 3 [K08043; EC 4.6.1.1]
* adcy5 (141340500): adenylate cyclase 5 [K08045; EC 4.6.1.1]
* adcy6a (141290429): adenylate cyclase 6 [K08046; EC 4.6.1.1]
* adcy6b (141290792): adenylate cyclase 6 [K08046; EC 4.6.1.1]
* adcy7 (141331975): adenylate cyclase 7 [K08047; EC 4.6.1.1]
* adcy9b (141295723): adenylate cyclase 9 [K08049; EC 4.6.1.1]
* adcy9a (141338265): adenylate cyclase 9 [K08049; EC 4.6.1.1]
* 141287275: MFS transporter, DHA1 family, solute carrier family 18 (vesicular amine transporter), member A1/2 [K08155]
* slc18a2 (141295743): MFS transporter, DHA1 family, solute carrier family 18 (vesicular amine transporter), member A1/2 [K08155]
* p2ry11 (141338515): P2Y purinoceptor 11 [K08387]
* p2ry13 (141285291): P2Y purinoceptor 13 [K08388]
* slc17a7b (141300330): MFS transporter, ACS family, solute carrier family 17 (sodium-dependent inorganic phosphate cotransporter), member 6/7/8 [K12302]
* slc17a6a (141301484): MFS transporter, ACS family, solute carrier family 17 (sodium-dependent inorganic phosphate cotransporter), member 6/7/8 [K12302]
* slc17a6b (141331193): MFS transporter, ACS family, solute carrier family 17 (sodium-dependent inorganic phosphate cotransporter), member 6/7/8 [K12302]
* slc17a7a (141336031): MFS transporter, ACS family, solute carrier family 17 (sodium-dependent inorganic phosphate cotransporter), member 6/7/8 [K12302]
* slc17a8 (141345707): MFS transporter, ACS family, solute carrier family 17 (sodium-dependent inorganic phosphate cotransporter), member 6/7/8 [K12302]
* slc5a7a (141337089): solute carrier family 5 (high affinity choline transporter), member 7 [K14387]
* 141341144: solute carrier family 5 (high affinity choline transporter), member 7 [K14387]
* slc18a3b (141298388): MFS transporter, DHA1 family, solute carrier family 18 (vesicular acetylcholine transporter), member A3 [K14636]
* slc18a3a (141326276): MFS transporter, DHA1 family, solute carrier family 18 (vesicular acetylcholine transporter), member A3 [K14636]
* pdyn (141290458): proenkephalin B (prodynorphin) [K15840]
* prkcbb (141334459): classical protein kinase C beta type [K19662; EC 2.7.11.13]
* prkcba (141337270): classical protein kinase C beta type [K19662; EC 2.7.11.13]
* prkcg (141342206): classical protein kinase C gamma type [K19663; EC 2.7.11.13]
